Organism: Macaca mulatta

Receptors in cell-cell communication lists:
IL1R1: listed by ConnectomeDB2025; inferred from the human pair; PMID 9062193, 9820540
IL1R2: listed by ConnectomeDB2025; inferred from the human pair; PMID 7878046
IL1RAP (Interleukin-1 receptor accessory protein): listed by ConnectomeDB2025; inferred from the human pair; PMID 11418113, 9820540
ITGA5: listed by ConnectomeDB2025; inferred from the human pair; PMID 29030430
ITGAV: listed by ConnectomeDB2025; inferred from the human pair; PMID 29030430
ITGB1: listed by ConnectomeDB2025; inferred from the human pair; PMID 29030430
ITGB3: listed by ConnectomeDB2025; inferred from the human pair; PMID 29030430

Ligand: IL1B
Protein name: Interleukin-1 beta